Organism: Streptococcus pneumoniae D39. Proteins placed by automatic annotation (unreviewed entries).

Member: tetrahydrofolate synthase (EC 6.3.2.17). Genes: folC (SPD_0183, A0A0H2ZQ04), SPD_0270 (A0A0H2ZQI4)
  (6S)-5,6,7,8-tetrahydrofolyl-(gamma-L-Glu)(n) + L-glutamate + ATP = (6S)-5,6,7,8-tetrahydrofolyl-(gamma-L-Glu)(n+1) + ADP + phosphate + H(+) [RHEA:10580]
Member: UDP-N-acetylglucosamine 1-carboxyvinyltransferase (EC 2.5.1.7). Genes: murA-2 (SPD_1764, A0A0H2ZQS7)
  phosphoenolpyruvate + UDP-N-acetyl-alpha-D-glucosamine = UDP-N-acetyl-3-O-(1-carboxyvinyl)-alpha-D-glucosamine + phosphate [RHEA:18681]
Member: UDP-N-acetylmuramoyl-tripeptide--D-alanyl-D-alanine ligase (EC 6.3.2.10). Genes: murF (SPD_1483, A0A0H2ZN51)
  D-alanyl-D-alanine + UDP-N-acetyl-alpha-D-muramoyl-L-alanyl-gamma-D-glutamyl-meso-2,6-diaminopimelate + ATP = UDP-N-acetyl-alpha-D-muramoyl-L-alanyl-gamma-D-glutamyl-meso-2,6-diaminopimeloyl-D-alanyl-D-alanine + ADP + phosphate + H(+) [RHEA:28374]
  UDP-N-acetyl-alpha-D-muramoyl-L-alanyl-gamma-D-glutamyl-L-lysine + D-alanyl-D-alanine + ATP = UDP-N-acetyl-alpha-D-muramoyl-L-alanyl-gamma-D-glutamyl-L-lysyl-D-alanyl-D-alanine + ADP + phosphate + H(+) [RHEA:16085]
Member: lipid II isoglutaminyl synthase (glutamine-hydrolyzing) (EC 6.3.5.13); glutaminase (EC 3.5.1.2). Genes: gatD (SPD_1417, A0A0H2ZML1)
  beta-D-GlcNAc-(1->4)-Mur2Ac(oyl-L-Ala-gamma-D-Glu-L-Lys-D-Ala-D-Ala)-di-trans,octa-cis-undecaprenyl diphosphate + L-glutamine + ATP + H2O = beta-D-GlcNAc-(1->4)-Mur2Ac(oyl-L-Ala-D-isoglutaminyl-L-Lys-D-Ala-D-Ala)-di-trans,octa-cis-undecaprenyl diphosphate + L-glutamate + ADP + phosphate + H(+) [RHEA:57928]
  L-glutamine + H2O = L-glutamate + NH4(+) [RHEA:15889]
Member: lipid II isoglutaminyl synthase (glutamine-hydrolyzing) (EC 6.3.5.13). Genes: murT (SPD_1416, A0A0H2ZQ14)
  beta-D-GlcNAc-(1->4)-Mur2Ac(oyl-L-Ala-gamma-D-Glu-L-Lys-D-Ala-D-Ala)-di-trans,octa-cis-undecaprenyl diphosphate + L-glutamine + ATP + H2O = beta-D-GlcNAc-(1->4)-Mur2Ac(oyl-L-Ala-D-isoglutaminyl-L-Lys-D-Ala-D-Ala)-di-trans,octa-cis-undecaprenyl diphosphate + L-glutamate + ADP + phosphate + H(+) [RHEA:57928]
  beta-D-GlcNAc-(1->4)-Mur2Ac(oyl-L-Ala-gamma-D-Glu-L-Lys-D-Ala-D-Ala)-di-trans,octa-cis-undecaprenyl diphosphate + ATP = beta-D-GlcNAc-(1->4)-Mur2Ac(oyl-L-Ala-gamma-D-O-P-Glu-L-Lys-D-Ala-D-Ala)-di-trans,octa-cis-undecaprenyl diphosphate + ADP [RHEA:59488]
  beta-D-GlcNAc-(1->4)-Mur2Ac(oyl-L-Ala-gamma-D-O-P-Glu-L-Lys-D-Ala-D-Ala)-di-trans,octa-cis-undecaprenyl diphosphate + NH4(+) = beta-D-GlcNAc-(1->4)-Mur2Ac(oyl-L-Ala-D-isoglutaminyl-L-Lys-D-Ala-D-Ala)-di-trans,octa-cis-undecaprenyl diphosphate + phosphate + H(+) [RHEA:57932]
Other members. Genes: dacC (SPD_0767, A0A0H2ZQ17)

Pathway: peptidoglycan biosynthesis (cell wall biogenesis) in Streptococcus pneumoniae D39.
